MapMan bin: Lipid metabolism > fatty acid biosynthesis > plastidial fatty acid synthase (ptFAS) system > elongation of exogenous fatty acid chains
Species: Erigeron canadensis
Database: MapMan bin assignment (PLAZA 5.0)
Identifier: 5.1.4.6
Parent bin: Lipid metabolism > fatty acid biosynthesis > plastidial fatty acid synthase (ptFAS) system
Child terms with annotated genes: Lipid metabolism > fatty acid biosynthesis > plastidial fatty acid synthase (ptFAS) system > elongation of exogenous fatty acid chains > medium-chain acyl-ACP synthetase (3)

Lipid metabolism > fatty acid biosynthesis > plastidial fatty acid synthase (ptFAS) system > elongation of exogenous fatty acid chains > medium-chain acyl-ACP synthetase (3):
ECA248G2180, ECA248G0929, ECA248G0353
